L-cysteine biosynthesis I

Organism: Miscanthus sinensis
Source: MsinensisCyc enzyme list, placed on PMN pathways by enzyme name (computationally predicted pathway/genome database)

Steps:
1. L-serine + acetyl-CoA => O-acetyl-L-serine + coenzyme A (EC 2.3.1.30; SERINE-O-ACETTRAN-RXN)
   enzyme: serine acetyltransferase, encoded by Misin16G209700, Misin06G233200, Misin02G505500, Misin01G455700, Misin02G444900, Misin01G493600, Misin17G213300
2. O-acetyl-L-serine + hydrogen sulfide => L-cysteine + acetate + H+ (EC 2.5.1.47; ACSERLY-RXN)
   enzyme: O-acetylserine sulfhydrylase, encoded by Misin07G095800, Misin12G081300, Misin08G076100, Misin06G300700, Misin15G178100, MisinT399300, Misin19G042800, Misin05G309300, Misin05G090500, Misin12G009400, Misin19G043000, Misin19G164000, Misin19G042900, Misin19G043100, Misin01G435900, Misin19G040700, Misin01G435800, Misin06G096000, Misin14G169700, Misin18G043200, Misin18G167100, Misin18G044800, Misin18G043100, Misin11G076400, Misin18G043500, Misin18G043800

Genes (33): Misin16G209700, Misin06G233200, Misin02G505500, Misin01G455700, Misin02G444900, Misin01G493600, Misin17G213300, Misin07G095800, Misin12G081300, Misin08G076100, Misin06G300700, Misin15G178100, MisinT399300, Misin19G042800, Misin05G309300, Misin05G090500, Misin12G009400, Misin19G043000, Misin19G164000, Misin19G042900, Misin19G043100, Misin01G435900, Misin19G040700, Misin01G435800, Misin06G096000, Misin14G169700, Misin18G043200, Misin18G167100, Misin18G044800, Misin18G043100, Misin11G076400, Misin18G043500, Misin18G043800

Identifier: CYSTSYN-PWY
Pathway class: L-cysteine Biosynthesis
Linked pathways: L-cysteine -> L-methionine biosynthesis I; L-serine -> L-serine biosynthesis I
Evidence in the reference record: experimental

Summary (from the reference record of this pathway):
Cysteine biosynthesis represents the final step of sulfate assimilatory reduction and the sole entry point of reduced sulfur into an organic form in plants. Serine provides the amino acid backbone for cysteine synthesis which proceeds via the acetyl-activated intermediate O-acetylserine. Cysteine is not only a protein constituent, but a substrate for methionine biosynthesis, and a precursor for the synthesis of essential molecules such as glutathione, thiamine, biotin and coenzyme A. Both enzymes and the whole pathway occur in plastids, cytosol, and mitochondria. There are possible cross-talk and compensation of cysteine biosynthesis among the three subcellular locations[PMID 17293560]. Regulation mechanisms (reviewed in[PMID 16386330]): SAT activity limits the rate of cysteine formation. The cytosolic SAT isoforms are feedback inhibited by cysteine. In addition, SAT activity is regulated via the cysteine synthase complex (CSC) which consists of a dimmer of homotrimer SAT and a homodimer OAS-TL. By forming the complex, SAT becomes active whereas OAS-TL becomes inactive. When sulfide is in limited supply and OAS accumulates, it triggers the dissociation of the CSC complex. Thus SAT becomes inactive and consequently the consumption of serine and acetyl-CoA stops. The Arabidopsis genome contains five SAT genes and nine OAS-TL genes. SAT1, 3 and 5 are the predominantly expressed isoforms. The high Km of SAT2 and 4 suggests these two isoforms not likely important for cysteine biosynthesis in vivo[PMID 15579666]. OAS-TL A1, B and C are the three most expressed OAS-TL genes and the activities of the three isoforms have been characterized[PMID 10940562].
